Pathway: Toluene degradation - Mycobacterium tuberculosis H37Rv
KEGG pathway mtv00623
Organism: Mycobacterium tuberculosis H37Rv (Prokaryotes > Bacteria > Actinomycetota > Mycobacterium)
Derived from the reference map by orthology, which does not show that the pathway is active here.
Class: Metabolism > Xenobiotics biodegradation and metabolism

Reactions
  3-Chloro-2-methyldienelactone => 3-Chloro-2-methylmaleylacetate. 3-Chloro-2-methyldienelactone + H2O <=> 3-Chloro-2-methylmaleylacetate (R09220, EC 3.1.1.45). Catalysed by carboxymethylenebutenolidase: RVBD_2054, RVBD_2765.
  2-Chloro-5-methyl-cis-dienelactone => 2-Chloro-5-methylmaleylacetate. 2-Chloro-5-methyl-cis-dienelactone + H2O <=> 2-Chloro-5-methylmaleylacetate (R09222, EC 3.1.1.45). Catalysed by carboxymethylenebutenolidase: RVBD_2054, RVBD_2765.

Compounds on the reference map, across all species
Succinyl-CoA; 4-Hydroxybenzoate; Benzoate; 3,4-Dihydroxybenzoate; Benzaldehyde; Benzoyl-CoA; Benzyl alcohol; 3-Hydroxybenzoate; 4-Hydroxybenzaldehyde; Toluene; 3-Cresol; 4-Cresol; o-Cresol; 4-Sulfobenzoate; 2,3-Dihydroxytoluene; 3-Hydroxybenzaldehyde; 3-Hydroxybenzyl alcohol; 3-Methyl-cis,cis-hexadienedioate; 3-Methylmuconolactone; 4-Methylmuconolactone; Toluene-cis-dihydrodiol; Toluene-4-sulfonate; 4-Sulfobenzyl alcohol; 4-Sulfobenzaldehyde; 4-Methylcatechol; Benzylsuccinate; Benzylsuccinyl-CoA; E-Phenylitaconyl-CoA; (2S)-[(R)-Hydroxy(phenyl)methyl]succinyl-CoA; (S)-2-Benzoylsuccinyl-CoA; 2,4-Dimethylphenol; 2,4-Dichlorotoluene; 4,6-Dichloro-3-methyl-cis-1,2-dihydroxycyclohexa-3,5-diene; 4,6-Dichloro-3-methylcatechol; 3,5-Dichloro-2-methylmuconate; 2-Chloro-5-methyl-cis-dienelactone; 2-Chloro-5-methylmaleylacetate; 5-Methylmaleylacetate; 2-Methyl-3-oxoadipate; 3,5-Dichloro-2-methylmuconolactone; 3-Chloro-2-methyldienelactone; 3-Chloro-2-methylmaleylacetate; 4-Methyl-3-oxoadipate-enol-lactone; 4-Methyl-3-oxoadipate; 4-Hydroxy-3-methylbenzaldehyde; 4-Hydroxy-3-methylbenzoate; 4-Hydroxyisophthalate

Related pathways
  Benzoate degradation; Xylene degradation
